Lipopolysaccharide biosynthesis in Sulfurifustis variabilis

Class: Bacterial outer membrane biogenesis. Proteins placed by automatic annotation (unreviewed entries).

Member: 3-deoxy-8-phosphooctulonate synthase (EC 2.5.1.55). Genes: kdsA (SVA_1647, A0A1B4VDK9)
  D-arabinose 5-phosphate + phosphoenolpyruvate + H2O = 3-deoxy-alpha-D-manno-2-octulosonate-8-phosphate + phosphate [RHEA:14053]
Member: Kdo2-lipid IVA acyltransferase (EC 2.3.1.241). Genes: lpxL (SVA_0012, A0A1B4V096)
  an alpha-Kdo-(2->4)-alpha-Kdo-(2->6)-lipid IVA + a fatty acyl-[ACP] = an alpha-Kdo-(2->4)-alpha-Kdo-(2->6)-(acyl)-lipid IVA + holo-[ACP] [RHEA:69396]
